Organism: Streptomyces xanthii. Proteins placed by automatic annotation (unreviewed entries).

Member: pyridoxal 5'-phosphate synthase (glutamine hydrolyzing) (EC 4.3.3.6). Genes: pdxS (IAG42_29520, A0A7H1BF23)
  aldehydo-D-ribose 5-phosphate + D-glyceraldehyde 3-phosphate + L-glutamine = pyridoxal 5'-phosphate + L-glutamate + phosphate + 3 H2O + H(+) [RHEA:31507]
Member: pyridoxal 5'-phosphate synthase (glutamine hydrolyzing) (EC 4.3.3.6); glutaminase (EC 3.5.1.2). Genes: pdxT (IAG42_29525, A0A7H1BF24)
  aldehydo-D-ribose 5-phosphate + D-glyceraldehyde 3-phosphate + L-glutamine = pyridoxal 5'-phosphate + L-glutamate + phosphate + 3 H2O + H(+) [RHEA:31507]
  L-glutamine + H2O = L-glutamate + NH4(+) [RHEA:15889]

Pathway: pyridoxal 5'-phosphate biosynthesis (cofactor biosynthesis) in Streptomyces xanthii.
